A KEGG organism pathway
Organism: Bombus affinis (rusty patched bumble bee) (Eukaryotes > Animals > Insects > Hymenoptera)
Genes are placed on KEGG's reference pathway by orthology. The organism may not use every step.

## Reaction sequence 1
Step 1: L-Glutamate => gamma-L-Glutamyl-L-cysteine. ATP + L-Glutamate + L-Cysteine <=> ADP + Orthophosphate + gamma-L-Glutamyl-L-cysteine (R00894, EC 6.3.2.2). Catalysed by glutamate---cysteine ligase catalytic subunit: Gclc (126926497); glutamate---cysteine ligase regulatory subunit: Gclm (126915296).
Step 2: gamma-L-Glutamyl-L-cysteine => Glutathione. ATP + gamma-L-Glutamyl-L-cysteine + Glycine <=> ADP + Orthophosphate + Glutathione (R00497, EC 6.3.2.3). Catalysed by glutathione synthase: 126914516, 126915319.

## Further reactions
- gamma-L-Glutamyl-L-cysteine => L-Cysteine + 5-Oxoproline. gamma-L-Glutamyl-L-cysteine <=> 5-Oxoproline + L-Cysteine (R02743, EC 4.3.2.9). Catalysed by gamma-glutamylcyclotransferase: 126923255.
- 5-Oxoproline => L-Glutamate. ATP + 5-Oxoproline + 2 H2O <=> ADP + Orthophosphate + L-Glutamate (R00251, EC 3.5.2.9). Catalysed by 5-oxoprolinase (ATP-hydrolysing): 126913990.
- Glutathione => Cys-Gly + L-Glutamate. Glutathione + H2O <=> Cys-Gly + L-Glutamate (R00494, EC 3.4.19.13). Catalysed by gamma-glutamyltranspeptidase / glutathione hydrolase / leukotriene-C4 hydrolase: 126916691, 126921823.
- Cys-Gly => Glycine + L-Cysteine. Cys-Gly + H2O <=> L-Cysteine + Glycine (R00899, EC 3.4.11.1, 3.4.11.2). Catalysed by leucyl aminopeptidase: 126924390; aminopeptidase N: superdeath (126917601), 126917605, 126917633, 126917643.
- Glutathione disulfide <=> Glutathione. Pyrimidodiazepine + Glutathione disulfide + H2O <=> 6-Pyruvoyltetrahydropterin + 2 Glutathione (R03984, EC 1.5.4.1). Catalysed by pyrimidodiazepine synthase: 126913925.
- Glutathione + L-Amino acid => (5-L-Glutamyl)-L-amino acid + Cys-Gly. Glutathione + L-Amino acid <=> Cys-Gly + (5-L-Glutamyl)-L-amino acid (R01262, EC 2.3.2.2). Catalysed by gamma-glutamyltranspeptidase / glutathione hydrolase / leukotriene-C4 hydrolase: 126916691, 126921823.
- (5-L-Glutamyl)-L-amino acid <=> 5-Oxoproline + L-Amino acid (R03749, EC 4.3.2.9). Catalysed by gamma-glutamylcyclotransferase: 126923255.
- Glutathione => Glutathione disulfide. Insulin + 2 Glutathione <=> Reduced insulin + Glutathione disulfide (R02824, EC 1.8.4.2). Catalysed by protein-disulfide reductase (glutathione): 126920993.
- Glutathione => Glutathione disulfide. Lipid hydroperoxide + 2 Glutathione <=> Lipid + Glutathione disulfide + 2 H2O (R03167, EC 1.11.1.12). Catalysed by phospholipid-hydroperoxide glutathione peroxidase: 126921778.
- RX + Glutathione => R-S-Glutathione. RX + Glutathione <=> Halide + R-S-Glutathione (R03522, EC 2.5.1.18). Catalysed by glutathione S-transferase: 126913925, 126915750, gfzf (126917851), 126918645, 126918918, 126919838, 126920175, 126924047, 126924506; prostaglandin-H2 D-isomerase / glutathione transferase: GstS4 (126914611), 126914755.
- R-S-Glutathione => R-S-Cysteinylglycine + L-Glutamate. R-S-Glutathione + H2O <=> R-S-Cysteinylglycine + L-Glutamate (R03916, EC 2.3.2.2). Catalysed by gamma-glutamyltranspeptidase / glutathione hydrolase / leukotriene-C4 hydrolase: 126916691, 126921823.
- R-S-Cysteinylglycine => S-Substituted L-cysteine + Glycine. R-S-Cysteinylglycine + H2O <=> S-Substituted L-cysteine + Glycine (R04951, EC 3.4.11.1, 3.4.11.2). Catalysed by leucyl aminopeptidase: 126924390; aminopeptidase N: superdeath, 126917605, 126917633, 126917643.
- Glutathione => Glutathione disulfide. Protein dithiol + Glutathione disulfide <=> Protein disulfide + 2 Glutathione (R03915, EC 1.8.4.2). Catalysed by protein-disulfide reductase (glutathione): 126920993.
- Glutathione <=> Cys-Gly + 5-Oxoproline (R11861, EC 4.3.2.7). Catalysed by glutathione-specific gamma-glutamylcyclotransferase: 126917150, 126926560.
- Glutathione => Glutathione disulfide. 2 Glutathione + ROOH <=> Glutathione disulfide + H2O + ROH (R12578, EC 1.11.1.27). Catalysed by peroxiredoxin 6: Prx6a (126921085).
- Spermidine => Spermine. S-Adenosylmethioninamine + Spermidine <=> 5'-Methylthioadenosine + Spermine (R02869, EC 2.5.1.22). Catalysed by spermine synthase: Sms (126919886).
- Tryparedoxin => Tryparedoxin disulfide. 2'-Deoxyribonucleoside diphosphate + Tryparedoxin disulfide + H2O <=> Ribonucleoside diphosphate + Tryparedoxin (R08363, EC 1.17.4.1). Catalysed by ribonucleoside-diphosphate reductase subunit M1: RnrL (126915737); ribonucleoside-diphosphate reductase subunit M2: RnrS (126923825).
- Trypanothione => Trypanothione disulfide. 2'-Deoxyribonucleoside diphosphate + Trypanothione disulfide + H2O <=> Ribonucleoside diphosphate + Trypanothione (R08364, EC 1.17.4.1). Catalysed by ribonucleoside-diphosphate reductase subunit M1: RnrL; ribonucleoside-diphosphate reductase subunit M2: RnrS.
- NADP+ => NADPH. Isocitrate + NADP+ <=> 2-Oxoglutarate + CO2 + NADPH + H+ (R00267, EC 1.1.1.42). Catalysed by isocitrate dehydrogenase: Idh (126918051).
- NADP+ => NADPH. 6-Phospho-D-gluconate + NADP+ <=> D-Ribulose 5-phosphate + CO2 + NADPH + H+ (R01528, EC 1.1.1.44). Catalysed by 6-phosphogluconate dehydrogenase: Pgd (126920916).
- NADP+ => NADPH. beta-D-Glucose 6-phosphate + NADP+ <=> D-Glucono-1,5-lactone 6-phosphate + NADPH + H+ (R02736, EC 1.1.1.363, 1.1.1.49). Catalysed by glucose-6-phosphate 1-dehydrogenase: Zw (126918440).
- L-Ornithine => Putrescine. L-Ornithine <=> Putrescine + CO2 (R00670, EC 4.1.1.17). Catalysed by ornithine decarboxylase: 126915285, 126915288, 126915289.
- Putrescine => Spermidine. S-Adenosylmethioninamine + Putrescine <=> 5'-Methylthioadenosine + Spermidine (R01920, EC 2.5.1.16). Catalysed by spermidine synthase: SpdS (126922844).
- Cadaverine => Aminopropylcadaverine. S-Adenosylmethioninamine + Cadaverine <=> 5'-Methylthioadenosine + Aminopropylcadaverine (R08359, EC 2.5.1.16). Catalysed by spermidine synthase: SpdS.

## Compounds on the reference map, across all species
NADPH; NADP+; Acetyl-CoA; L-Glutamate; Glycine; Glutathione; Ascorbate; L-Ornithine; L-Cysteine; Glutathione disulfide; Putrescine; L-Amino acid; Spermidine; gamma-L-Glutamyl-L-cysteine; Spermine; RX; Cys-Gly; Cadaverine; 5-Oxoproline; Trypanothione; R-S-Glutathione; Trypanothione disulfide; Bis-gamma-glutamylcystine; (5-L-Glutamyl)-L-amino acid; Dehydroascorbate; S-Substituted L-cysteine; S-Substituted N-acetyl-L-cysteine; R-S-Cysteinylglycine; Glutathionylspermidine; Glutathionylspermine; Bis(glutathionyl)spermine; Bis(glutathionyl)spermine disulfide; Aminopropylcadaverine; Glutathionylaminopropylcadaverine; Homotrypanothione; Homotrypanothione disulfide; Tryparedoxin; Tryparedoxin disulfide

Name of this pathway: Glutathione metabolism - Bombus affinis (rusty patched bumble bee)
KEGG pathway baff00480
Class: Metabolism > Metabolism of other amino acids

## Modules complete in this genome
- Glutathione biosynthesis, glutamate => glutathione (M00118)

## Related pathways
- Arginine biosynthesis; Alanine, aspartate and glutamate metabolism; Cysteine and methionine metabolism; Taurine and hypotaurine metabolism
